Organism: Arachis ipaensis
Source: PlantRegMap
Method: promoter scan with the factor's binding motif, no further support

Genes with the motif in their promoter (665):
Araip.03MUG, Araip.049JM, Araip.04ZCL, Araip.069EJ, Araip.07FTY, Araip.08JCJ, Araip.08T7S, Araip.09ASW, Araip.0B0VM, Araip.0CT43, Araip.0HM54, Araip.0LA9D, Araip.0P53G, Araip.0PG40, Araip.0Q1LT, Araip.0RH92, Araip.0TC7T, Araip.0X2PV, Araip.0XW6M, Araip.0Y7II, Araip.10Z3T, Araip.11KLU, Araip.131QT, Araip.13XDD, Araip.13Y1V,
Araip.149YB, Araip.14YQZ, Araip.14ZCD, Araip.15BPI, Araip.16GVN, Araip.16S9Q, Araip.176AR, Araip.177Y0, Araip.17N8L, Araip.18UI4, Araip.1D55M, Araip.1H4V2, Araip.1J5FW, Araip.1J80S, Araip.1K8QB, Araip.1KU0K, Araip.1KX1A, Araip.1M2QW, Araip.1NA1L, Araip.1P8MY, Araip.1PM51, Araip.1QD6Q, Araip.1QH7M, Araip.1R2FP, Araip.1V69P,
Araip.21L7F, Araip.21ZIL, Araip.24LNF, Araip.24XA5, Araip.25JLZ, Araip.27NLH, Araip.2A5U1, Araip.2AL3W, Araip.2B1MH, Araip.2E297, Araip.2G506, Araip.2II6E, Araip.2JP01, Araip.2JV09, Araip.2L964, Araip.2X33S, Araip.31662, Araip.321LX, Araip.326CQ, Araip.32BU0, Araip.33PYF, Araip.34SXN, Araip.35C4F, Araip.35QQN, Araip.36TDQ,
Araip.39CBS, Araip.39GFX, Araip.3AC26, Araip.3BB99, Araip.3FK8B, Araip.3L57J, Araip.3M218, Araip.3MU4C, Araip.3PK0P, Araip.3S8F9, Araip.3T3VH, Araip.3Y089, Araip.3YI3V, Araip.40HWR, Araip.40X13, Araip.41K7Q, Araip.41YN1, Araip.426A8, Araip.43MGU, Araip.43Q6Z, Araip.44R05, Araip.4517V, Araip.47CG9, Araip.4C0FP, Araip.4DQ01,
Araip.4JD4I, Araip.4L5C7, Araip.4L6TT, Araip.4L730, Araip.4P16U, Araip.4P4A1, Araip.4R374, Araip.4W7XI, Araip.4WJ5B, Araip.4Y0Y0, Araip.51XLH, Araip.520F8, Araip.52T5B, Araip.52ZJE, Araip.530VQ, Araip.53684, Araip.536TB, Araip.53BQK, Araip.54Y6W, Araip.558WK, Araip.569RT, Araip.56C70, Araip.56CGY, Araip.575TX, Araip.594LP,
Araip.59GXS, Araip.59XI3, Araip.5BD6C, Araip.5E5Q0, Araip.5F1QQ, Araip.5FG6Z, Araip.5GK91, Araip.5MF2V, Araip.5PS1F, Araip.5Q6A4, Araip.5QV5J, Araip.63127, Araip.64AIS, Araip.64I4P, Araip.64KRB, Araip.65S04, Araip.66X5Y, Araip.68F0J, Araip.6BX1R, Araip.6E0ID, Araip.6EE4G, Araip.6EI7F, Araip.6H901, Araip.6HA0I, Araip.6I2X7,
Araip.6J7QQ, Araip.6KD49, Araip.6L6ZR, Araip.6L73Y, Araip.6L91R, Araip.6NE33, Araip.6RP37, Araip.6S98A, Araip.6T05P, Araip.6XD7V, Araip.6Y6QD, Araip.6Y7QC, Araip.6Z9UG, Araip.6ZK9F, Araip.707PD, Araip.72PKR, Araip.730QA, Araip.74F08, Araip.76TLF, Araip.76X55, Araip.77KY5, Araip.77YMA, Araip.78IGG, Araip.79811, Araip.79DZB,
Araip.7C64M, Araip.7EN7C, Araip.7I2ZN, Araip.7J81A, Araip.7JX0P, Araip.7LB5G, Araip.7LV17, Araip.7NE8Z, Araip.7QN06, Araip.7Y6ZS, Araip.8195A, Araip.82B50, Araip.849ER, Araip.84EKN, Araip.868AK, Araip.8A7Q3, Araip.8BQ65, Araip.8DK4U, Araip.8DZ5S, Araip.8EF1H, Araip.8G9ZI, Araip.8HH9R, Araip.8J8RH, Araip.8K0NN, Araip.8LT3N,
Araip.8NC52, Araip.8S28S, Araip.8Z7ZC, Araip.8Z9LN, Araip.90HQF, Araip.90YUN, Araip.91PPR, Araip.94PWT, Araip.97CRS, Araip.98IJ0, Araip.98SU9, Araip.98X0M, Araip.9DP5A, Araip.9H390, Araip.9KK61, Araip.9NP15, Araip.9QV6N, Araip.9U2AW, Araip.9V34D, Araip.9X4RV, Araip.A05Y7, Araip.A17F6, Araip.A1IL9, Araip.A1ZFD, Araip.A2UQA,
Araip.A37SQ, Araip.A4LYK, Araip.A4V36, Araip.A5C61, Araip.A5J2J, Araip.A8W1K, Araip.A91F0, Araip.AH5KR, Araip.AQV0I, Araip.AS134, Araip.AWV0M, Araip.B0ZB6, Araip.B2CZH, Araip.B2NDI, Araip.B4ZQA, Araip.B5XPZ, Araip.B7ULW, Araip.B913G, Araip.BBZ8A, Araip.BCK9L, Araip.BG5WL, Araip.BI4QJ, Araip.BL29K, Araip.BSR48, Araip.BXD2J,
Araip.BXG5M, Araip.BXJ56, Araip.BZS09, Araip.C02Q1, Araip.C1B56, Araip.C5NK9, Araip.C82R5, Araip.CA3AL, Araip.CD6JF, Araip.CH327, Araip.CKG9P, Araip.CNB34, Araip.CU03Q, Araip.D0W13, Araip.D21Q1, Araip.D3BBG, Araip.D4H7P, Araip.D4SZE, Araip.D71F5, Araip.D7U08, Araip.D97MW, Araip.DC4BQ, Araip.DEM3R, Araip.DF76F, Araip.DJ0ES,
Araip.DK6KG, Araip.DNQ5K, Araip.DQ6H6, Araip.DRD2U, Araip.DSQ3Q, Araip.E0NLC, Araip.E3KH9, Araip.E4LGR, Araip.E55M2, Araip.E8WW3, Araip.EE8NF, Araip.EGH8S, Araip.EJD3T, Araip.EJM5I, Araip.EK6VJ, Araip.ETJ1F, Araip.EV275, Araip.EV3K6, Araip.EY3DG, Araip.EY5S9, Araip.F0U2M, Araip.F192Z, Araip.F1VEA, Araip.F3YQ6, Araip.F45US,
Araip.F66CA, Araip.F7FFL, Araip.F7SCR, Araip.F85DY, Araip.F9U60, Araip.FER7C, Araip.FG5GV, Araip.FJ137, Araip.FL7TD, Araip.FP3EP, Araip.FPH7X, Araip.FSP6P, Araip.FT3GV, Araip.FU667, Araip.G1WPG, Araip.G2XQ0, Araip.G4US4, Araip.GIQ9Q, Araip.GJB4V, Araip.GK787, Araip.GM6C7, Araip.GNL52, Araip.GT9V5, Araip.GV80G, Araip.H2Q6I,
Araip.H3JD3, Araip.H50EM, Araip.H5FJR, Araip.H5JZZ, Araip.H796R, Araip.H9JE4, Araip.HE7HA, Araip.HFQ8C, Araip.HG1E3, Araip.HIL9C, Araip.HJ7F1, Araip.HK5L7, Araip.HL39H, Araip.HPT2K, Araip.HT80S, Araip.HTU0A, Araip.HVI5H, Araip.HWD4L, Araip.I0AXK, Araip.I0NS8, Araip.I0RKL, Araip.I1C79, Araip.I7NVN, Araip.IB3RC, Araip.ID5XH,
Araip.IFZ9Y, Araip.IK7D4, Araip.INI0R, Araip.IP1JD, Araip.IR09T, Araip.IU5DS, Araip.IUQ5I, Araip.IWQ35, Araip.IWQ7P, Araip.IY08X, Araip.J2U0J, Araip.J49VC, Araip.J4FSI, Araip.J53UX, Araip.J5CYY, Araip.J7AVL, Araip.J8F5X, Araip.JA8PY, Araip.JB4W9, Araip.JC1WY, Araip.JCW5H, Araip.JEU2G, Araip.JHR3Y, Araip.JI7AG, Araip.JIB5P,
Araip.JL2A6, Araip.JP12S, Araip.JR8Q2, Araip.JU31M, Araip.JV5AX, Araip.JXK9B, Araip.JZV3C, Araip.K0EAY, Araip.K29SD, Araip.K2NTQ, Araip.K2W56, Araip.K37L1, Araip.K6V7T, Araip.K70XB, Araip.K8KF4, Araip.K9V18, Araip.K9XD7, Araip.KA1IG, Araip.KAU8J, Araip.KAZ58, Araip.KF1D0, Araip.KIK5J, Araip.KJ5N4, Araip.KJU45, Araip.KKJ19,
Araip.KQE76, Araip.KTB5G, Araip.KX6TX, Araip.KZ926, Araip.KZF9I, Araip.L18PL, Araip.L30PN, Araip.L56JQ, Araip.L9GIV, Araip.LB5HI, Araip.LB6QN, Araip.LCM35, Araip.LEP4V, Araip.LK7AJ, Araip.LM0RV, Araip.LM0ST, Araip.LM83D, Araip.LMJ06, Araip.LPE2K, Araip.LPU2U, Araip.LQQ2K, Araip.LS322, Araip.LT671, Araip.LVE4W, Araip.LZ646,
Araip.M0M0W, Araip.M12JI, Araip.M1JS2, Araip.M2GWH, Araip.M5GPU, Araip.M5GY6, Araip.M7RY3, Araip.M9138, Araip.M9LG8, Araip.MAC4S, Araip.MAU9L, Araip.MC6P3, Araip.ME1VE, Araip.MM0L9, Araip.MR2TJ, Araip.MWB9H, Araip.MX9CS, Araip.MZ6FM, Araip.MZY1H, Araip.N10LP, Araip.N2Q2J, Araip.N3NWL, Araip.N4700, Araip.N5JF5, Araip.N630L,
Araip.N68W5, Araip.N6NWC, Araip.N8R09, Araip.N9QNV, Araip.NA763, Araip.NB9CE, Araip.ND365, Araip.NFY3N, Araip.NM07X, Araip.NM6QF, Araip.NME71, Araip.NN141, Araip.NN7LN, Araip.NYM74, Araip.P1GI9, Araip.P5MFH, Araip.P8LK8, Araip.P8YK0, Araip.P959S, Araip.PAJ8C, Araip.PF5VT, Araip.PG50R, Araip.PGB0K, Araip.PJ5V2, Araip.PQA2W,
Araip.PRX0Z, Araip.PW5ES, Araip.PXX6F, Araip.PZ13Z, Araip.PZ23B, Araip.Q07GT, Araip.Q0NBV, Araip.Q0TZK, Araip.Q1LNW, Araip.Q5YJ3, Araip.Q90NV, Araip.QA018, Araip.QAI11, Araip.QC3D1, Araip.QP1Y7, Araip.QR4LR, Araip.QTG12, Araip.QWX6D, Araip.R2LWW, Araip.R3ZHD, Araip.R4F69, Araip.R4F7W, Araip.R66IE, Araip.R83UM, Araip.R8WCI,
Araip.R966Q, Araip.RC7F8, Araip.REN75, Araip.RI8TZ, Araip.RP1HV, Araip.RRC53, Araip.RRG6P, Araip.RWS1Z, Araip.RYZ75, Araip.RZX4D, Araip.S016J, Araip.S01HJ, Araip.S2YLH, Araip.S2ZK1, Araip.S4FZM, Araip.S56UV, Araip.S8FRF, Araip.S8V9Z, Araip.S9T92, Araip.SC81T, Araip.SCT8D, Araip.SEM79, Araip.SLY8F, Araip.SSE7T, Araip.SXQ7X,
Araip.T043C, Araip.T17TA, Araip.T1VBD, Araip.T4DB2, Araip.T557D, Araip.T6PJ2, Araip.T6RTG, Araip.T7V48, Araip.T9K7C, Araip.T9RQP, Araip.TF4MJ, Araip.TJM4K, Araip.TQS6B, Araip.TQV21, Araip.TRG04, Araip.TRI8J, Araip.TXS4L, Araip.U15G0, Araip.U2LRD, Araip.U3632, Araip.U5J78, Araip.U5SDE, Araip.U8BRH, Araip.UCP4T, Araip.UDU7A,
Araip.UIC3N, Araip.UK6JB, Araip.UKJ3T, Araip.UP566, Araip.UPW51, Araip.US8JF, Araip.UV71X, Araip.V16KT, Araip.V1JSA, Araip.V1VTL, Araip.V2GHQ, Araip.V2HMA, Araip.V4E0F, Araip.V4XPI, Araip.V6A1V, Araip.V8B1U, Araip.VC2H5, Araip.VE0QF, Araip.VE74P, Araip.VE8UD, Araip.VG1UA, Araip.VI2BV, Araip.VIH8I, Araip.VJ47E, Araip.VK95C,
Araip.VKQ77, Araip.VL5U2, Araip.VM0ZL, Araip.VP5X8, Araip.VR4Q2, Araip.VRR30, Araip.VRX0Z, Araip.VW11I, Araip.VZ9V6, Araip.VZZ1B, Araip.W38WZ, Araip.W6805, Araip.W9EY0, Araip.WA4G7, Araip.WB0AG, Araip.WB5PP, Araip.WD1FA, Araip.WF0K3, Araip.WF2IS, Araip.WH6GW, Araip.WHW68, Araip.WI5DX, Araip.WKI6U, Araip.WT6N0, Araip.WU3BD,
Araip.WW90A, Araip.WW9VF, Araip.X0VCZ, Araip.X17SE, Araip.X1JK5, Araip.X1KSJ, Araip.X4132, Araip.X70XP, Araip.X84BS, Araip.X86A1, Araip.X963A, Araip.XA61K, Araip.XE0TG, Araip.XKC6B, Araip.XKK2K, Araip.XL4L8, Araip.XND06, Araip.XRY2X, Araip.XVM4V, Araip.XY43S, Araip.Y0YWU, Araip.Y12AR, Araip.Y4DH0, Araip.Y64WM, Araip.Y6RGX,
Araip.Y71X3, Araip.Y9209, Araip.Y9B1F, Araip.YA7F6, Araip.YF2QF, Araip.YJI31, Araip.YM46W, Araip.YN0DS, Araip.YN96J, Araip.YR17W, Araip.YU9KT, Araip.YV5PU, Araip.YX9DS, Araip.Z08PZ, Araip.Z0K8Q, Araip.Z0WF5, Araip.Z1KS6, Araip.Z1VRT, Araip.Z21UF, Araip.Z2J38, Araip.Z2S9D, Araip.Z4GH4, Araip.Z4GMI, Araip.Z6K8P, Araip.Z6UNC,
Araip.Z87W8, Araip.Z8EWD, Araip.Z8KSQ, Araip.Z971J, Araip.Z9F92, Araip.Z9YCY, Araip.ZC7KD, Araip.ZF6C1, Araip.ZGX4A, Araip.ZI086, Araip.ZJW3N, Araip.ZL723, Araip.ZR190, Araip.ZR1EV, Araip.ZV274

Regulon: Araip.KL088 targets
